Bacterial secretion system - Streptomyces argyrophylli
KEGG pathway sarg03070
Organism: Streptomyces argyrophylli (Prokaryotes > Bacteria > Actinomycetota > Streptomyces)
Derived from the reference map by orthology, which does not show that the pathway is active here.
Class: Environmental Information Processing > Membrane transport

Genes
- secD (HKX69_28685): protein translocase subunit SecD [K03072]
- secD (HKX69_01055): protein translocase subunit SecD [K12257]
- secF (HKX69_28690): protein translocase subunit SecF [K03074]
- secE (HKX69_14155): preprotein translocase subunit SecE [K03073]
- secG (HKX69_26325): preprotein translocase subunit SecG [K03075]
- secY (HKX69_00715): preprotein translocase subunit SecY [K03076]
- secY (HKX69_13940): preprotein translocase subunit SecY [K03076]
- yajC (HKX69_28680): preprotein translocase subunit YajC [K03210]
- yidC (HKX69_17405): membrane protein insertase YidC [K03217]
- yidC (HKX69_21540): membrane protein insertase YidC [K03217]
- secA (HKX69_20870): preprotein translocase subunit SecA [K03070; EC 7.4.2.8]
- ftsY (HKX69_09655): signal recognition particle-docking protein FtsY [K03110]
- ffh (HKX69_09625): signal recognition particle protein [K03106; EC 3.6.5.4]
- tatA (HKX69_07400): Sec-independent protein translocase subunit TatA [K03116]
- tatA (HKX69_28030): Sec-independent protein translocase subunit TatA [K03116]
- HKX69_11960: Sec-independent protein translocase subunit TatB [K03117]
- tatC (HKX69_28035): twin-arginine translocase subunit TatC [K03118]
